Organism: Massiliimalia timonensis. Proteins placed by automatic annotation (unreviewed entries).

Member: mannonate dehydratase (EC 4.2.1.8). Genes: uxuA (H8702_12900, A0A8J6P370)
  D-mannonate = 2-dehydro-3-deoxy-D-gluconate + H2O [RHEA:20097]
Member: glucuronate isomerase (EC 5.3.1.12). Genes: uxaC (H8702_08515, A0A8J6TXG0)
  aldehydo-D-galacturonate = keto-D-tagaturonate [RHEA:27702]
  D-glucuronate = D-fructuronate [RHEA:13049]

Pathway: pentose and glucuronate interconversion (carbohydrate metabolism) in Massiliimalia timonensis.
